DNA damage response > nucleotide excision repair (NER) > transcription-coupled nucleotide excision repair (TC-NER) > DNA repair protein (CSA)
Malus domestica, MapMan bin assignment (PLAZA 5.0)

Identifier: 14.6.2.1
Parent bin: DNA damage response > nucleotide excision repair (NER) > transcription-coupled nucleotide excision repair (TC-NER)

Genes assigned to this bin (3):
- MD08G1082700
- MD08G1084000
- MD15G1070100
